A KEGG organism pathway
Organism: Streptococcus equinus (Prokaryotes > Bacteria > Bacilli > Streptococcus)
Projected from a reference pathway through KEGG orthologs, so not all of it need apply to this organism.
Only part of this genome's gene assignments is listed here.

## Reactions
- Enzyme N6-(dihydrolipoyl)lysine => Enzyme N6-(lipoyl)lysine. Enzyme N6-(dihydrolipoyl)lysine + NAD+ <=> Enzyme N6-(lipoyl)lysine + NADH + H+ (R07618, EC 1.8.1.4). Catalysed by dihydrolipoyl dehydrogenase: lpdA (A6J79_06365), lpdA (A6J79_08010).

Name of this pathway: Lysine degradation - Streptococcus equinus
KEGG pathway seqi00310
Class: Metabolism > Amino acid metabolism
